MapMan bin: Protein biosynthesis > ribosome biogenesis > large ribosomal subunit (LSU) > LSU proteome > component RPP0
Species: Malus domestica
Database: MapMan bin assignment (PLAZA 5.0)
Identifier: 17.1.2.1.45
Parent bin: Protein biosynthesis > ribosome biogenesis > large ribosomal subunit (LSU) > LSU proteome

Genes assigned to this bin (3):
- MD01G1149200
- MD07G1215800
- MD01G1148900
